# RNA degradation - Hoylesella buccalis
KEGG pathway pbuc03018
Organism: Hoylesella buccalis (Prokaryotes > Bacteria > Bacteroidota > Hoylesella)
Projected from a reference pathway through KEGG orthologs, so not all of it need apply to this organism.
Class: Genetic Information Processing > Folding, sorting and degradation

The correct processing, quality control and turnover of cellular RNA molecules are critical to many aspects in the expression of genetic information. In eukaryotes, two major pathways of mRNA decay exist and both pathways are initiated by poly(A) shortening of the mRNA. In the 5' to 3' pathway, this is followed by decapping which then permits the 5' to 3' exonucleolytic degradation of transcripts. In the 3' to 5' pathway, the exosome, a large multisubunit complex, plays a key role. The exosome exists in archaeal cells, too. In bacteria, endoribonuclease E, a key enzyme involved in RNA decay and processing, organizes a protein complex called degradosome. RNase E or R interacts with the phosphate-dependent exoribonuclease polynucleotide phosphorylase, DEAD-box helicases, and additional factors in the RNA-degrading complex.

Genes
* eno (LK429_03400): phosphopyruvate hydratase [K01689; EC 4.2.1.11]
* pnp (LK429_05275): polyribonucleotide nucleotidyltransferase [K00962; EC 2.7.7.8]
* rnr (LK429_03200): ribonuclease R [K12573; EC 3.1.13.1]
* LK429_03990: DEAD/DEAH box helicase [K05592; EC 5.6.2.7]
* recQ (LK429_05735): DNA helicase RecQ [K03654; EC 5.6.2.4]
* LK429_09555: RecQ family ATP-dependent DNA helicase [K03654; EC 5.6.2.4]
* rho (LK429_13370): transcription termination factor Rho [K03628]
* rny (LK429_12025): ribonuclease Y [K18682; EC 3.1.-.-]
* pfkA (LK429_12865): 6-phosphofructokinase [K00850; EC 2.7.1.11]
* dnaK (LK429_06270): molecular chaperone DnaK [K04043]
* groL (LK429_00475): chaperonin GroEL [K04077; EC 5.6.1.7]
* LK429_03190: RNA degradosome polyphosphate kinase [K00937; EC 2.7.4.1]
* LK429_09850: CCA tRNA nucleotidyltransferase [K00974; EC 2.7.7.72, 3.1.3.-, 3.1.4.-]
